A KEGG organism pathway
Organism: Conexibacter woesei (Prokaryotes > Bacteria > Actinomycetota > Conexibacter)
Derived from the reference map by orthology, which does not show that the pathway is active here.

[Reaction sequence 1]
1) UMP <=> UDP. ATP + UMP <=> ADP + UDP (R00158, EC 2.7.4.22). Catalysed by uridylate kinase: Cwoe_3515.
2) UDP <=> UTP. ATP + UDP <=> ADP + UTP (R00156, EC 2.7.4.6). Catalysed by nucleoside-diphosphate kinase: Cwoe_2656.
3) UTP => CTP. ATP + UTP + Ammonia <=> ADP + Orthophosphate + CTP (R00571, EC 6.3.4.2). Catalysed by CTP synthase: Cwoe_3086. Alternatively: ATP + UTP + L-Glutamine + H2O <=> ADP + Orthophosphate + CTP + L-Glutamate (R00573, EC 6.3.4.2). Catalysed by CTP synthase: Cwoe_3086.
4) CTP <=> CDP. ATP + CDP <=> ADP + CTP (R00570, EC 2.7.4.6). Catalysed by nucleoside-diphosphate kinase: Cwoe_2656.

[Reaction sequence 2]
1) ADP => dADP. dADP + Thioredoxin disulfide + H2O <=> Thioredoxin + ADP (R02017, EC 1.17.4.1). Catalysed by ribonucleoside-diphosphate reductase alpha chain: Cwoe_5426, Cwoe_1716; ribonucleoside-diphosphate reductase beta chain: Cwoe_5222, Cwoe_1715, Cwoe_5269.
2) dADP => dATP. ATP + dADP <=> ADP + dATP (R01137, EC 2.7.4.6). Catalysed by nucleoside-diphosphate kinase: Cwoe_2656.
3) New starting compound: GDP => dGDP. dGDP + Thioredoxin disulfide + H2O <=> GDP + Thioredoxin (R02019, EC 1.17.4.1). Catalysed by ribonucleoside-diphosphate reductase alpha chain: Cwoe_5426, Cwoe_1716; ribonucleoside-diphosphate reductase beta chain: Cwoe_5222, Cwoe_1715, Cwoe_5269.
4) dGDP => dGTP. ATP + dGDP <=> ADP + dGTP (R01857, EC 2.7.4.6). Catalysed by nucleoside-diphosphate kinase: Cwoe_2656.
5) New starting compound: CDP => dCDP. dCDP + Thioredoxin disulfide + H2O <=> Thioredoxin + CDP (R02024, EC 1.17.4.1). Catalysed by ribonucleoside-diphosphate reductase alpha chain: Cwoe_5426, Cwoe_1716; ribonucleoside-diphosphate reductase beta chain: Cwoe_5222, Cwoe_1715, Cwoe_5269.
6) dCDP <=> dCTP. ATP + dCDP <=> ADP + dCTP (R02326, EC 2.7.4.6). Catalysed by nucleoside-diphosphate kinase: Cwoe_2656.
7) New starting compound: UDP => dUDP. dUDP + Thioredoxin disulfide + H2O <=> Thioredoxin + UDP (R02018, EC 1.17.4.1). Catalysed by ribonucleoside-diphosphate reductase alpha chain: Cwoe_5426, Cwoe_1716; ribonucleoside-diphosphate reductase beta chain: Cwoe_5222, Cwoe_1715, Cwoe_5269.
8) dUDP <=> dUTP. ATP + dUDP <=> ADP + dUTP (R02331, EC 2.7.4.6). Catalysed by nucleoside-diphosphate kinase: Cwoe_2656.

[Reaction sequence 3]
1) L-Glutamine => Carbamoyl phosphate. 2 ATP + L-Glutamine + HCO3- + H2O <=> 2 ADP + Orthophosphate + L-Glutamate + Carbamoyl phosphate (R00575, EC 6.3.5.5). Catalysed by carbamoyl-phosphate synthase large subunit: Cwoe_3204, Cwoe_0098, Cwoe_4794; carbamoyl-phosphate synthase small subunit: Cwoe_3203.
2) Carbamoyl phosphate => N-Carbamoyl-L-aspartate. Carbamoyl phosphate + L-Aspartate <=> Orthophosphate + N-Carbamoyl-L-aspartate (R01397, EC 2.1.3.2). Catalysed by aspartate carbamoyltransferase catalytic subunit: Cwoe_3200.
3) N-Carbamoyl-L-aspartate <=> (S)-Dihydroorotate. (S)-Dihydroorotate + H2O <=> N-Carbamoyl-L-aspartate (R01993, EC 3.5.2.3). Catalysed by dihydroorotase: Cwoe_4100, Cwoe_3201, Cwoe_0177.
4) (S)-Dihydroorotate <=> Orotate. (S)-Dihydroorotate + NAD+ <=> Orotate + H+ + NADH (R01869, EC 1.3.1.14). Catalysed by dihydroorotate dehydrogenase electron transfer subunit: Cwoe_3205; dihydroorotate dehydrogenase (NAD+) catalytic subunit: Cwoe_3206.
5) Orotate + 5-Phospho-alpha-D-ribose 1-diphosphate <=> Orotidine 5'-phosphate. Orotidine 5'-phosphate + Diphosphate <=> Orotate + 5-Phospho-alpha-D-ribose 1-diphosphate (R01870, EC 2.4.2.10). Catalysed by orotate phosphoribosyltransferase: Cwoe_5893.
6) Orotidine 5'-phosphate => UMP. Orotidine 5'-phosphate <=> UMP + CO2 (R00965, EC 4.1.1.23). Catalysed by orotidine-5'-phosphate decarboxylase: Cwoe_0953.

[Reaction sequence 4 (genes listed for only part of it)]
1) UDP => dUDP. Reaction R02018 (Cwoe_5426, Cwoe_1716, Cwoe_5222, Cwoe_1715, Cwoe_5269), as in step 7 of reaction sequence 2.
2) dUDP <=> dUTP. Reaction R02331 (Cwoe_2656), as in step 8 of reaction sequence 2.
3) dUTP => dUMP. dUTP + H2O <=> dUMP + Diphosphate (R02100, EC 3.6.1.23). Catalysed by dUTP diphosphatase: Cwoe_3260.
4) dUMP => dTMP. Reaction R02101 or R06613. No gene is listed for this step.
5) dTMP => dTDP. ATP + dTMP <=> ADP + dTDP (R02094, EC 2.7.4.9). Catalysed by dTMP kinase: Cwoe_2993.
6) dTDP <=> dTTP. ATP + dTDP <=> ADP + dTTP (R02093, EC 2.7.4.6). Catalysed by nucleoside-diphosphate kinase: Cwoe_2656.

[Further reactions]
Uracil => UMP. UMP + Diphosphate <=> Uracil + 5-Phospho-alpha-D-ribose 1-diphosphate (R00966, EC 2.4.2.9). Catalysed by pyrimidine operon attenuation protein / uracil phosphoribosyltransferase: Cwoe_3199.
UMP => Uridine. UMP + H2O <=> Uridine + Orthophosphate (R00963, EC 3.1.3.5). Catalysed by 5'-nucleotidase: Cwoe_0839; 5'/3'-nucleotidase: Cwoe_1369.
dUMP => dUDP. ATP + dUMP <=> ADP + dUDP (R02098, EC 2.7.4.9). Catalysed by dTMP kinase: Cwoe_2993.
dUMP => Deoxyuridine. dUMP + H2O <=> Deoxyuridine + Orthophosphate (R02102, EC 3.1.3.5). Catalysed by 5'-nucleotidase: Cwoe_0839; 5'/3'-nucleotidase: Cwoe_1369.
dTMP => Thymidine. dTMP + H2O <=> Thymidine + Orthophosphate (R01569, EC 3.1.3.5). Catalysed by 5'-nucleotidase: Cwoe_0839; 5'/3'-nucleotidase: Cwoe_1369.
dTTP => dTMP. dTTP + H2O <=> dTMP + Diphosphate (R11323, EC 3.6.1.9, 3.6.1.-). Catalysed by nucleoside triphosphate diphosphatase: Cwoe_5239; nucleoside triphosphate pyrophosphatase: Cwoe_2657.
UTP => UMP. UTP + H2O <=> UMP + Diphosphate (R00662, EC 3.6.1.9, 3.6.1.-). Catalysed by nucleoside triphosphate diphosphatase: Cwoe_5239; nucleoside triphosphate pyrophosphatase: Cwoe_2657.
CTP => CMP. CTP + H2O <=> CMP + Diphosphate (R00515, EC 3.6.1.9, 3.6.1.-). Catalysed by nucleoside triphosphate diphosphatase: Cwoe_5239; nucleoside triphosphate pyrophosphatase: Cwoe_2657.
Cytosine => Uracil. Cytosine + H2O <=> Uracil + Ammonia (R00974, EC 3.5.4.1). Catalysed by cytosine/creatinine deaminase: Cwoe_5700, Cwoe_5704.
CMP => Cytidine. CMP + H2O <=> Cytidine + Orthophosphate (R00511, EC 3.1.3.5). Catalysed by 5'-nucleotidase: Cwoe_0839; 5'/3'-nucleotidase: Cwoe_1369.
CMP <=> CDP. ATP + CMP <=> ADP + CDP (R00512, EC 2.7.4.25). Catalysed by CMP/dCMP kinase: Cwoe_3735.
dCMP => Deoxycytidine. dCMP + H2O <=> Deoxycytidine + Orthophosphate (R01664, EC 3.1.3.5). Catalysed by 5'-nucleotidase: Cwoe_0839; 5'/3'-nucleotidase: Cwoe_1369.
dCMP <=> dCDP. ATP + dCMP <=> ADP + dCDP (R01665, EC 2.7.4.25). Catalysed by CMP/dCMP kinase: Cwoe_3735.
2'-Deoxy-5-hydroxymethylcytidine-5'-diphosphate => 2'-Deoxy-5-hydroxymethylcytidine-5'-triphosphate. 2'-Deoxy-5-hydroxymethylcytidine-5'-diphosphate + ATP <=> 2'-Deoxy-5-hydroxymethylcytidine-5'-triphosphate + ADP (R00139, EC 2.7.4.6). Catalysed by nucleoside-diphosphate kinase: Cwoe_2656.
dCTP => dUTP. dCTP + H2O <=> dUTP + Ammonia (R02325, EC 3.5.4.13). Catalysed by dCTP deaminase: Cwoe_1090.
5-Methylcytosine => Thymine. 5-Methylcytosine + H2O <=> Thymine + Ammonia (R01411, EC 3.5.4.1). Catalysed by cytosine/creatinine deaminase: Cwoe_5700, Cwoe_5704.
2',3'-Cyclic UMP => 3'-UMP. 2',3'-Cyclic UMP + H2O <=> 3'-UMP (R03538, EC 3.1.4.16). Catalysed by 2',3'-cyclic-nucleotide 2'-phosphodiesterase: Cwoe_5935.
3'-UMP => Uridine. 3'-UMP + H2O <=> Uridine + Orthophosphate (R01877, EC 3.1.3.6). Catalysed by 5'/3'-nucleotidase: Cwoe_1369.
2',3'-Cyclic CMP => 3'-CMP. 2',3'-Cyclic CMP + H2O <=> 3'-CMP (R03929, EC 3.1.4.16). Catalysed by 2',3'-cyclic-nucleotide 2'-phosphodiesterase: Cwoe_5935.
3'-CMP => Cytidine. 3'-CMP + H2O <=> Cytidine + Orthophosphate (R02370, EC 3.1.3.6). Catalysed by 5'/3'-nucleotidase: Cwoe_1369.

Name of this pathway: Pyrimidine metabolism - Conexibacter woesei
KEGG pathway cwo00240
Class: Metabolism > Nucleotide metabolism

[Modules complete in this genome]
Pyrimidine ribonucleotide biosynthesis, UMP => UDP/UTP,CDP/CTP (M00052)
Deoxyribonucleotide biosynthesis, ADP/GDP/CDP/UDP => dATP/dGTP/dCTP/dUTP (M00053)
